Pathway: Phenylalanine, tyrosine and tryptophan biosynthesis - Hujiaoplasma nucleasis
KEGG pathway tbk00400
Organism: Hujiaoplasma nucleasis (Prokaryotes > Bacteria > Mycoplasmatota > Hujiaoplasma)
Genes are placed on KEGG's reference pathway by orthology. The organism may not use every step.
Class: Metabolism > Amino acid metabolism

Shikimate pathway, phosphoenolpyruvate + erythrose-4P => chorismate (module M00022, partly present)
(1) Phosphoenolpyruvate + D-Erythrose 4-phosphate => 2-Dehydro-3-deoxy-D-arabino-heptonate 7-phosphate. Phosphoenolpyruvate + D-Erythrose 4-phosphate + H2O <=> 2-Dehydro-3-deoxy-D-arabino-heptonate 7-phosphate + Orthophosphate (R01826, EC 2.5.1.54). Catalysed by 3-deoxy-7-phosphoheptulonate synthase: aroF (HF295_06135).
(2) 2-Dehydro-3-deoxy-D-arabino-heptonate 7-phosphate => 3-Dehydroquinate. 2-Dehydro-3-deoxy-D-arabino-heptonate 7-phosphate <=> 3-Dehydroquinate + Orthophosphate (R03083, EC 4.2.3.4). Catalysed by 3-dehydroquinate synthase: HF295_06115.
(3) 3-Dehydroquinate <=> 3-Dehydroshikimate. 3-Dehydroquinate <=> 3-Dehydroshikimate + H2O (R03084, EC 4.2.1.10). Catalysed by 3-dehydroquinate dehydratase II: HF295_06130.
(4) 3-Dehydroshikimate <=> Shikimate. Reaction R02413. No gene is listed for this step.
(5) Shikimate => Shikimate 3-phosphate. Reaction R02412. No gene is listed for this step.
(6) Shikimate 3-phosphate <=> 5-O-(1-Carboxyvinyl)-3-phosphoshikimate. Phosphoenolpyruvate + Shikimate 3-phosphate <=> Orthophosphate + 5-O-(1-Carboxyvinyl)-3-phosphoshikimate (R03460, EC 2.5.1.19). Catalysed by 3-phosphoshikimate 1-carboxyvinyltransferase: aroA (HF295_06110).
(7) 5-O-(1-Carboxyvinyl)-3-phosphoshikimate => Chorismate. 5-O-(1-Carboxyvinyl)-3-phosphoshikimate <=> Chorismate + Orthophosphate (R01714, EC 4.2.3.5). Catalysed by chorismate synthase: aroC (HF295_06120).

Further reactions
* Chorismate <=> Prephenate (R01715, EC 5.4.99.5). Catalysed by chorismate mutase: HF295_08595.
* Phenylpyruvate <=> L-Phenylalanine. L-Phenylalanine + 2-Oxoglutarate <=> Phenylpyruvate + L-Glutamate (R00694, EC 2.6.1.1). Catalysed by aspartate aminotransferase: HF295_08080.
* 3-(4-Hydroxyphenyl)pyruvate <=> L-Tyrosine. L-Tyrosine + 2-Oxoglutarate <=> 3-(4-Hydroxyphenyl)pyruvate + L-Glutamate (R00734, EC 2.6.1.1). Catalysed by aspartate aminotransferase: HF295_08080.
